UMP biosynthesis via de novo pathway in Desulfosporosinus acididurans

Class: Pyrimidine metabolism. Proteins placed by automatic annotation (unreviewed entries).

Sub-pathway: (S)-dihydroorotate from bicarbonate
Step 1 of 3: carbamoyl-phosphate synthase (glutamine-hydrolyzing) (EC 6.3.5.5); glutaminase (EC 3.5.1.2). Genes: carA_2 (DEAC_c29170, A0A0J1FNA4), carA_1 (DEAC_c07470, A0A0J1FVU6)
  hydrogencarbonate + L-glutamine + 2 ATP + H2O = carbamoyl phosphate + L-glutamate + 2 ADP + phosphate + 2 H(+) [RHEA:18633]
  L-glutamine + H2O = L-glutamate + NH4(+) [RHEA:15889]
Step 1 of 3: carbamoyl-phosphate synthase (glutamine-hydrolyzing) (EC 6.3.5.5); carbamoyl-phosphate synthase (ammonia) (EC 6.3.4.16). Genes: carB_2 (DEAC_c29160, A0A0J1FN63), carB_1 (DEAC_c07480, A0A0J1FVU2)
  hydrogencarbonate + L-glutamine + 2 ATP + H2O = carbamoyl phosphate + L-glutamate + 2 ADP + phosphate + 2 H(+) [RHEA:18633]
  hydrogencarbonate + NH4(+) + 2 ATP = carbamoyl phosphate + 2 ADP + phosphate + 2 H(+) [RHEA:18029]
Step 2 of 3: aspartate carbamoyltransferase (EC 2.1.3.2). Genes: pyrB (DEAC_c29190, A0A0J1FNN8)
  carbamoyl phosphate + L-aspartate = N-carbamoyl-L-aspartate + phosphate + H(+) [RHEA:20013]
Step 3 of 3: dihydroorotase (EC 3.5.2.3). Genes: pyrC (DEAC_c29180, A0A0J1IJU2)
  (S)-dihydroorotate + H2O = N-carbamoyl-L-aspartate + H(+) [RHEA:24296]

Sub-pathway: orotate from (S)-dihydroorotate (NAD(+) route)
Step 1 of 1: dihydroorotate dehydrogenase (NAD(+)) (EC 1.3.1.14). Genes: pyrD (DEAC_c29140, A0A0J1FNM5)
  (S)-dihydroorotate + NAD(+) = orotate + NADH + H(+) [RHEA:13513]
  (S)-dihydroorotate + A = orotate + AH2 [RHEA:18073]

Sub-pathway: UMP from orotate
Step 1 of 2: orotate phosphoribosyltransferase (EC 2.4.2.10). Genes: pyrE (DEAC_c29120, A0A0J1FN99)
  orotidine 5'-phosphate + diphosphate = orotate + 5-phospho-alpha-D-ribose 1-diphosphate [RHEA:10380]
Step 2 of 2: orotidine-5'-phosphate decarboxylase (EC 4.1.1.23). Genes: pyrF (DEAC_c29130, A0A0J1IJT8)
  orotidine 5'-phosphate + H(+) = UMP + CO2 [RHEA:11596]
